Organism: Scedosporium apiospermum. Proteins placed by automatic annotation (unreviewed entries).

Sub-pathway: L-ornithine and urea from L-arginine
Step 1 of 1: arginase (EC 3.5.3.1). Genes: SAPIO_CDS10183 (A0A084FUW2)
  L-arginine + H2O = urea + L-ornithine [RHEA:20569]

Pathway: urea cycle (nitrogen metabolism) in Scedosporium apiospermum.
